DNA damage response > homologous recombination repair (HR) > BRCC DNA-damage response complex > component NBA1
Lotus japonicus, MapMan bin assignment (PLAZA 5.0)

Identifier: 14.3.2.5
Parent bin: DNA damage response > homologous recombination repair (HR) > BRCC DNA-damage response complex

Genes assigned to this bin (1):
- Lj1g0020487
